651561.15 (emmamglass/ProbioticsAndWomensHealth): Synthesis and degradation of ketone bodies
Organism: Chryseobacterium arthrosphaerae
3 reactions and 4 genes.
The model file names no subsystems; reactions are grouped by the subsystem or pathway that their identifiers have in BiGG, VMH, KEGG or MetaCyc, so a group may be only a fragment of its pathway.
Identifiers like carh:EGY05_04895 are KEGG genes, often of other species, which seem to stand in for this genome's matching genes.

1. Succinyl-Coa:Acetoacetate Coa-Transferase, EC 2.8.3.5
   Acetoacetate + Succinyl-CoA ⇌ Succinate + Acetoacetyl-CoA  (cytosol)
   Genes: carh:EGY05_04895 or cgn:OK18_14425

2. Hydroxymethylglutaryl Coa Synthase, Mitochondrial, EC 2.3.3.10, 4.1.3.5
   H2O + Acetyl-CoA + Acetoacetyl-CoA → CoA + H+ + HMG-CoA  (cytosol)
   Genes: carh:EGY05_15525

3. Hydroxymethylglutaryl Coenzyme A Lyase, EC 4.1.3.4
   HMG-CoA → Acetyl-CoA + Acetoacetate  (cytosol)
   Genes: carh:EGY05_22325